Organism: Actinomarinicola tropica. Proteins placed by automatic annotation (unreviewed entries).

Sub-pathway: sulfite from sulfate
Step 2 of 3: adenylyl-sulfate kinase (EC 2.7.1.25). Genes: cysC (GH723_00725, A0A5Q2RG19)
  adenosine 5'-phosphosulfate + ATP = 3'-phosphoadenylyl sulfate + ADP + H(+) [RHEA:24152]

Pathway: hydrogen sulfide biosynthesis (sulfur metabolism) in Actinomarinicola tropica.
